Lipid IV(A) biosynthesis in Pseudooceanicola nitratireducens

Class: Glycolipid biosynthesis. Proteins placed by automatic annotation (unreviewed entries).

Sub-pathway: lipid IV(A) from (3R)-3-hydroxytetradecanoyl-[acyl-carrier-protein] and UDP-N-acetyl-alpha-D-glucosamine
Step 1 of 6: acyl-[acyl-carrier-protein]--UDP-N-acetylglucosamine O-acyltransferase (EC 2.3.1.129). Genes: lpxA (SAMN05421762_2211, A0A1I1M1I9)
  a (3R)-hydroxyacyl-[ACP] + UDP-N-acetyl-alpha-D-glucosamine = a UDP-3-O-[(3R)-3-hydroxyacyl]-N-acetyl-alpha-D-glucosamine + holo-[ACP] [RHEA:67812]
Step 2 of 6: UDP-3-O-acyl-N-acetylglucosamine deacetylase (EC 3.5.1.108). Genes: lpxC (SAMN05421762_2582, A0A1I1MT43)
  a UDP-3-O-[(3R)-3-hydroxyacyl]-N-acetyl-alpha-D-glucosamine + H2O = a UDP-3-O-[(3R)-3-hydroxyacyl]-alpha-D-glucosamine + acetate [RHEA:67816]
Step 6 of 6: tetraacyldisaccharide 4'-kinase (EC 2.7.1.130). Genes: lpxK (SAMN05421762_0348, A0A1I1HWC7)
  a lipid A disaccharide + ATP = a lipid IVA + ADP + H(+) [RHEA:67840]
